MapMan bin: Redox homeostasis > enzymatic reactive oxygen scavenging > glutathione peroxidase
Species: Amborella trichopoda
Database: MapMan bin assignment (PLAZA 5.0)
Identifier: 10.2.3
Parent bin: Redox homeostasis > enzymatic reactive oxygen scavenging

Genes assigned to this bin (6):
ATR0739G031, ATR0743G123, ATR0618G103, ATR0680G045, ATR0680G251, ATR0626G358
